One subsystem of EMBL GEMs Rhodospirillum centenum SW SW ATCC 51521, a genome-scale metabolic model of Rhodospirillum centenum SW SW ATCC 51521: 12 reactions and 7 genes.
The model file names no subsystems; reactions are grouped by the subsystem or pathway that their identifiers have in BiGG, VMH, KEGG or MetaCyc, so a group may be only a fragment of its pathway.

reaction | equation | compartment | EC | gene rule | PMID
Murein D,D-carboxypeptidase (murein5p3p) (periplasm) | H2O + Two linked disacharide pentapeptide and tripeptide murein units (uncrosslinked, middle of chain) => D-Alanine + Two linked disacharide tetrapeptide and tripeptide murein units (uncrosslinked, middle of chain) | periplasm | 3.4.16.4 | WP_012566370.1 or WP_012566878.1 | -
Murein L,D-carboxypeptidase (murein4p3p) (periplasm) | H2O + Two linked disacharide tetrapeptide and tripeptide murein units (uncrosslinked, middle of chain) => D-Alanine + Two linked disacharide tripeptide murein units (uncrosslinked, middle of chain) | periplasm | 3.4.17.13 | - | -
Murein polymerizing transglycosylase | 2 Undecaprenyl-diphospho-N-acetylmuramoyl-(N-acetylglucosamine)-L-ala-D-glu-meso-2,6-diaminopimeloyl-D-ala-D-ala [cytosol] => 2 H+ [cytosol] + 2 Undecaprenyl diphosphate [cytosol] + Two linked disacharide pentapeptide murein units (uncrosslinked, middle of chain) [periplasm] | several | - | WP_012565846.1 or WP_012566795.1 or WP_012567856.1 | -
Murein crosslinking transpeptidase 1A:(A2pm->D-ala) (periplasm) | Two linked disacharide pentapeptide murein units (uncrosslinked, middle of chain) => D-Alanine + Two disacharide linked murein units, pentapeptide crosslinked tetrapeptide (A2pm->D-ala) (middle of chain) | periplasm | - | WP_012567144.1 | -
Murein D,D-carboxypeptidase (murein5px4p) (periplasm) | H2O + Two disacharide linked murein units, pentapeptide crosslinked tetrapeptide (A2pm->D-ala) (middle of chain) => D-Alanine + Two disacharide linked murein units, tetrapeptide corsslinked tetrapeptide (A2pm->D-ala) (middle of chain) | periplasm | 3.4.16.4 | WP_012566370.1 or WP_012566878.1 | -
Murein crosslinking transpeptidase 1B:(A2pm->A2pm) (periplasm) | Two linked disacharide pentapeptide murein units (uncrosslinked, middle of chain) => D-Alanyl-D-alanine + Two disacharide linked murein units, pentapeptide corsslinked tripeptide (A2pm->A2pm) (middle of chain) | periplasm | - | WP_012567144.1 | -
Murein D,D-carboxypeptidase (murein5p5p) (periplasm) | H2O + Two linked disacharide pentapeptide murein units (uncrosslinked, middle of chain) => D-Alanine + Two linked disacharide pentapeptide and tetrapeptide murein units (uncrosslinked, middle of chain) | periplasm | 3.4.16.4 | WP_012566370.1 or WP_012566878.1 | -
Murein D,D-carboxypeptidase (murein5p4p) (periplasm) | H2O + Two linked disacharide pentapeptide and tetrapeptide murein units (uncrosslinked, middle of chain) => D-Alanine + Two linked disacharide tetrapeptide murein units (uncrosslinked, middle of chain) | periplasm | 3.4.16.4 | WP_012566370.1 or WP_012566878.1 | -
Murein L,D-carboxypeptidase (murein4p4p) (periplasm) | H2O + Two linked disacharide tetrapeptide murein units (uncrosslinked, middle of chain) => D-Alanine + Two linked disacharide tetrapeptide and tripeptide murein units (uncrosslinked, middle of chain) | periplasm | 3.4.17.13 | - | -
Murein polymerizing transglycosylase 2 (three linked units) | Undecaprenyl-diphospho-N-acetylmuramoyl-(N-acetylglucosamine)-L-ala-D-glu-meso-2,6-diaminopimeloyl-D-ala-D-ala [cytosol] + Two linked disacharide pentapeptide murein units (uncrosslinked, middle of chain) [periplasm] => H+ [cytosol] + Undecaprenyl diphosphate [cytosol] + Three linked disacharide pentapeptide murein units (uncrosslinked, middle of chain) [periplasm] | several | - | WP_012568448.1 | -
Murein crosslinking transpeptidase 1A:(A2pm->D-ala) (periplasm) | Three linked disacharide pentapeptide murein units (uncrosslinked, middle of chain) => 2 D-Alanine + Three disacharide linked murein units (pentapeptide crosslinked tetrapeptide (A2pm->D-ala) tetrapeptide corsslinked tetrapeptide (A2pm->D-ala)) (middle of chain) | periplasm | - | WP_012567144.1 | -
Murein D,D-carboxypeptidase (murein5px4px4p) (periplasm) | H2O + Three disacharide linked murein units (pentapeptide crosslinked tetrapeptide (A2pm->D-ala) tetrapeptide corsslinked tetrapeptide (A2pm->D-ala)) (middle of chain) => D-Alanine + Three disacharide linked murein units (tetrapeptide crosslinked tetrapeptide (A2pm->D-ala) & tetrapeptide corsslinked tetrapeptide (A2pm->D-ala)) (middle of chain) | periplasm | 3.4.16.4 | WP_012566370.1 or WP_012566878.1 | -

Subsystem: Murein Biosynthesis